Organism: Oropetium thomaeum
Source: MapMan bin assignment (PLAZA 5.0)

Genes assigned to this bin (5):
Ot_Chr3_gn33833, Ot_Chr6_gn37040, Ot_Chr6_gn37042, Ot_Chr6_gn37043, Ot_Chr9_gn39682

MapMan bin: Phytohormone action > gibberellin > biosynthesis > ent-kaurene synthase
Identifier: 11.6.1.2
Parent bin: Phytohormone action > gibberellin > biosynthesis
